Srxn1
Organism: Mus musculus (translated from human by orthology)
Evidence: text mining, prediction, high-throughput screens or automatic expansion of pathway diagrams; not curated as such by hand
Identifier: A2AQU8

Text-mined or predicted regulation:
1. Nfkbib (NF-kappa-B inhibitor beta) induces transcription of Srxn1 [ExTRI; PMID 18769717]
2. Transcription factors without a cited paper, each regulates transcription of Srxn1: Bach1, Esr2, Rxra, Zfp273, Zfp457, Zfp58, Zfp595, Zfp708, Zfp738, Zfp85, Znf728 [ReMap, DoRothEA confidence D]; Cebpa, E2f4, Esr1, Ets1, Fos, Hnf4a, Stat1 [PAZAR, DoRothEA confidence D]; Ctcf [ENCODE-proximal, PAZAR, DoRothEA confidence D]; E2f1 [RegNetwork, TRED, DoRothEA confidence D]; E2f6 [HOCOMOCO, JASPAR, ReMap, DoRothEA confidence C]; Egr1 [HOCOMOCO, PAZAR, DoRothEA confidence C]; Esrra, Rad21 [ENCODE-proximal]